Organism: Hydrogenispora ethanolica. Proteins placed by automatic annotation (unreviewed entries).

Sub-pathway: D-glyceraldehyde 3-phosphate and acetaldehyde from 2-deoxy-alpha-D-ribose 1-phosphate
Step 2 of 2: deoxyribose-phosphate aldolase (EC 4.1.2.4). Genes: deoC (EDC14_100438, A0A4R1S4C0), deoC (EDC14_1009125, A0A4V2QF73)
  2-deoxy-D-ribose 5-phosphate = D-glyceraldehyde 3-phosphate + acetaldehyde [RHEA:12821]

Pathway: 2-deoxy-D-ribose 1-phosphate degradation (carbohydrate degradation) in Hydrogenispora ethanolica.
